L-lysine degradation via saccharopine pathway in Mucilaginibacter pineti

Class: Amino-acid degradation. Proteins placed by automatic annotation (unreviewed entries).

Sub-pathway: glutaryl-CoA from L-lysine
Step 6 of 6: dihydrolipoyllysine-residue succinyltransferase (EC 2.3.1.61). Genes: SAMN05216464_106124 (A0A1G7CW72)
  N(6)-[(R)-dihydrolipoyl]-L-lysyl-[protein] + succinyl-CoA = N(6)-[(R)-S(8)-succinyldihydrolipoyl]-L-lysyl-[protein] + CoA [RHEA:15213]
